MapMan bin: Photosynthesis > photophosphorylation > chlororespiration > NADH dehydrogenase-like (NDH) complex > assembly and maintenance > Cpn60 chaperonin heterodimer > subunit alpha
Species: Capsicum annuum
Database: MapMan bin assignment (PLAZA 5.0)
Identifier: 1.1.8.1.6.2.1
Parent bin: Photosynthesis > photophosphorylation > chlororespiration > NADH dehydrogenase-like (NDH) complex > assembly and maintenance > Cpn60 chaperonin heterodimer

Genes assigned to this bin (3):
- CAN.G149.7
- CAN.G2109.2
- CAN.G309.20
